Hypericibacter-adhaerens (paromita98/RECONSTRUCTION-OF-GENOME-SCALE-METABOLIC-MODEL): L-histidine degradation I
Organism: Hypericibacter adhaerens
4 reactions and 4 genes.

- L-Histidine -> NH3 + Urocanate in the cytosol. L-histidine ammonia-lyase (urocanate-forming) (EC 4.3.1.3), encoded by NZ_CP042582_1_1887181_1885676 or NZ_CP042582_1_5180079_5178592.
- H2O + Urocanate -> H+ + 4-Imidazolone-5-propanoate in the cytosol. 4,5-Dihydro-4-oxo-5-imidazolepropanoate hydro-lyase (EC 4.2.1.49), encoded by NZ_CP042582_1_1873028_1871382.
- H2O + H+ + 4-Imidazolone-5-propanoate -> N-Formimino-L-glutamate in the cytosol. 4-imidazolone-5-propanoate amidohydrolase (EC 3.5.2.7), encoded by NZ_CP042582_1_1877009_1875813.
- H2O + N-Formimino-L-glutamate -> L-Glutamate + Formamide in the cytosol. N-Formimino-L-glutamate formiminohydrolase (EC 3.5.3.8), no gene assigned.